698956.3 (emmamglass/bacterialvaginosis_interactions): Drug metabolism - cytochrome P450
Organism: Gardnerella lacydonensis
4 reactions and 2 genes.
The model file names no subsystems; reactions are grouped by the subsystem or pathway that their identifiers have in BiGG, VMH, KEGG or MetaCyc, so a group may be only a fragment of its pathway.
The model names genes by KEGG entries, such as abs:AZOBR_p1130155. These are probably homologs, not this organism's own genes.

reaction | equation | compartment | EC | gene rule | PMID
4-Glutathionyl Cyclophosphamide Hydrolase | Aldophosphamide + GSH <=> 4-Glutathionyl cyclophosphamide + H2O | cytosol | 2.5.1.18 | abs:AZOBR_p1130155 | -
2-phenyl-1,3-propanediol monocarbamate:NAD+ oxidoreductase | 2-Phenyl-1,3-propanediol monocarbamate + NAD <=> 3-Carbamoyl-2-phenylpropionaldehyde + NADH + H+ | cytosol | 1.1.1.1 | gvg:HMPREF0421_20841 | -
4-hydroxy-5-phenyltetrahydro-1,3-oxazin-2-one:NAD+ oxidoreductase | 4-Hydroxy-5-phenyltetrahydro-1,3-oxazin-2-one + NAD => 5-Phenyl-1,3-oxazinane-2,4-dione + NADH + H+ | cytosol | 1.1.1.1 | gvg:HMPREF0421_20841 | -
alcophosphamide:NAD+ oxidoreductase | NADH + H+ + Aldophosphamide <=> Alcophosphamide + NAD | cytosol | 1.1.1.1 | gvg:HMPREF0421_20841 | -

Genes: abs:AZOBR_p1130155, gvg:HMPREF0421_20841